Purine nucleoside salvage in Streptococcus hyointestinalis

Class: Purine metabolism. Proteins placed by automatic annotation (unreviewed entries).

Member: purine-nucleoside phosphorylase (EC 2.4.2.1). Genes: punA (NCTC12224_01840, A0A380KDJ6)
  a purine 2'-deoxy-D-ribonucleoside + phosphate = a purine nucleobase + 2-deoxy-alpha-D-ribose 1-phosphate [RHEA:36431]
